Fatty acid biosynthesis in Granulibacter bethesdensis CGDNIH1

Class: Lipid metabolism. Proteins placed by automatic annotation (unreviewed entries).

Member: enoyl-[acyl-carrier-protein] reductase (NADH) (EC 1.3.1.9). Genes: GbCGDNIH1_0225 (Q0BVM9)
  a 2,3-saturated acyl-[ACP] + NAD(+) = a (2E)-enoyl-[ACP] + NADH + H(+) [RHEA:10240]
Member: 3-oxoacyl-[acyl-carrier-protein] reductase (EC 1.1.1.100). Genes: GbCGDNIH1_2211 (Q0BPZ3)
  a (3R)-hydroxyacyl-[ACP] + NADP(+) = a 3-oxoacyl-[ACP] + NADPH + H(+) [RHEA:17397]
Member: beta-ketoacyl-[acyl-carrier-protein] synthase I (EC 2.3.1.41); beta-ketoacyl-[acyl-carrier-protein] synthase II (EC 2.3.1.179). Genes: GbCGDNIH1_2208 (Q0BPZ6)
  a fatty acyl-[ACP] + malonyl-[ACP] + H(+) = a 3-oxoacyl-[ACP] + holo-[ACP] + CO2 [RHEA:22836]
  (9Z)-hexadecenoyl-[ACP] + malonyl-[ACP] + H(+) = 3-oxo-(11Z)-octadecenoyl-[ACP] + holo-[ACP] + CO2 [RHEA:55040]
Other members. Genes: GbCGDNIH1_1958 (Q0BQP6)
